hypusine biosynthesis

Organism: Kalanchoe fedtschenkoi
Source: KfedtschenkoiCyc enzyme list, placed on PMN pathways by enzyme name (computationally predicted pathway/genome database)

Reactions in order:
1. spermidine + NAD+ => (E)-(4-aminobutylidene)(3-aminopropyl)amine + NADH + H+ (RXN-13414)
   enzyme: deoxyhypusine synthase, encoded by Kaladp0630s0033, Kaladp0081s0369
2. (E)-(4-aminobutylidene)(3-aminopropyl)amine + a [deoxyhypusine synthase]-L-lysine => a [deoxyhypusine synthase]-N-(4-aminobutylidene)-lysine + propane-1,3-diamine (RXN-13415)
   enzyme: deoxyhypusine synthase, encoded by Kaladp0630s0033, Kaladp0081s0369
3. a [deoxyhypusine synthase]-N-(4-aminobutylidene)-lysine + an [eIF5A-precursor]-lysine => an [eIF5A-precursor]-N-(4-aminobutylidene)-lysine + a [deoxyhypusine synthase]-L-lysine + H+ (RXN-13416)
   enzyme: deoxyhypusine synthase, encoded by Kaladp0630s0033, Kaladp0081s0369
4. an [eIF5A-precursor]-N-(4-aminobutylidene)-lysine + NADH + H+ => an [eIF5A-precursor]-deoxyhypusine + NAD+ (RXN-13417)
   enzyme: deoxyhypusine synthase, encoded by Kaladp0630s0033, Kaladp0081s0369
5. an [eIF5A-precursor]-deoxyhypusine + dioxygen + a reduced two electron carrier => an [eIF5A]-hypusine + H2O + an oxidized electron carrier (EC 1.14.99.29; DEOXYHYPUSINE-MONOOXYGENASE-RXN)
   enzyme: deoxyhypusine hydroxylase, encoded by Kaladp0089s0085, Kaladp0069s0110

Genes (4): Kaladp0630s0033, Kaladp0081s0369, Kaladp0089s0085, Kaladp0069s0110

Identifier: PWY-5905
Pathway class: Modification of Amino Acid Within Proteins
Evidence in the reference record: computational

Summary (from the reference record of this pathway):
The eucaryotic translation initiation factor 5A (elF-5A) present in all eucaryotic cells undergo post translational modification to become activate, which then participates in the initiation of protein synthesis. The elF-5A modification involves the addition of a butylamine residue derived from spermidine to a highly conserved lysine in the elF-5A [PMID 11278418]. This results in the formation of an unusual amino acid called hypusine and yields the activated elF-5A. The biosynthesis of hypusine occurs exclusively in this protein by two enzymatic steps, the first being deoxyhypusine synthase and the second being deoxyhypusine hydroxylase [PMID 10542236]. The biosynthesis of hypusine involves two enzymatic steps, the first of these enzymes have been isolated and characterized from several plants and homologue's for the second have been identified in Arabidopsis and Oryza genome sequence, though their isolation has not been done yet. In tomato, the finding that there is an increase in the abundance of DHS mRNA as well as elf5A mRNA senescing flowers and fruits as well as environmentally stressed leaves indicates that this enzyme plays a role in programmed cell death [PMID 11278418]. The antisense suppression of deoxyhypusine synthase in tomato dealys fruit softening and alters growth and development [PMID 15951486]. The biosynthesis of hypusine is found in eukaryotes and the DHS and DOHH enzymes are highly conserved indicating that the fundamental cellular function of elF5A is maintained in mammalian cell proliferation. The strict substrate specificity for hypusine modification provides a window for drug targeting of the enzymes involved in biosynthesis particularly in aberrant cell proliferation [PMID 17476569].
